Organism: Bacteroides ovatus. Proteins placed by automatic annotation (unreviewed entries).

Sub-pathway: AMP from ADP
Step 1 of 1: adenylate kinase (EC 2.7.4.3). Genes: adk (DW206_13400, A0A1G6G3L2)
  AMP + ATP = 2 ADP [RHEA:12973]

Sub-pathway: AMP from adenine
Step 1 of 1: adenine phosphoribosyltransferase (EC 2.4.2.7). Genes: apt (DW206_12480, A0A139LAB4)
  AMP + diphosphate = 5-phospho-alpha-D-ribose 1-diphosphate + adenine [RHEA:16609]

Pathway: AMP biosynthesis via salvage pathway (purine metabolism) in Bacteroides ovatus.
